Peroxisome - Zymobacter palmae
KEGG pathway zpl04146
Organism: Zymobacter palmae (Prokaryotes > Bacteria > other Gammaproteobacteria > Zymobacter)
Genes are placed on KEGG's reference pathway by orthology. The organism may not use every step.
Class: Cellular Processes > Transport and catabolism

## Genes
- ZBT109_1312: NTP pyrophosphohydrolases [K03426; EC 3.6.1.22]
- ZBT109_1665: catalase [K03781; EC 1.11.1.6]
- ZBT109_1666: catalase [K03781; EC 1.11.1.6]
- ZBT109_1892: superoxide dismutase [K04564; EC 1.15.1.1]
